L-cysteine biosynthesis in Burkholderia singularis

Class: Amino-acid biosynthesis. Proteins placed by automatic annotation (unreviewed entries).

Sub-pathway: L-cysteine from L-serine
Step 2 of 2: cysteine synthase (EC 2.5.1.47). Genes: WS67_18510 (A0A118DMQ0)
  O-acetyl-L-serine + hydrogen sulfide = L-cysteine + acetate [RHEA:14829]
